One subsystem of AGORA2 Bifidobacterium kashiwanohense DSM 21854, a genome-scale metabolic model of Bifidobacterium kashiwanohense DSM 21854, version 2.01: 4 reactions and 3 genes.

reaction | equation | compartment | EC | gene rule | PMID
Alanyl Aminopeptidase (Cys-Gly) | L-cysteinylglycine + Water → L-cysteine + Glycine | cytosol | 3.4.11.1, 3.4.11.2, 3.4.11.23, 3.4.13.-, 3.4.13.18 | g.239945.CDS.86 or g.239945.CDS.557 or g.239945.CDS.615 or g.239945.CDS.615 | -
Gamma-Glutamylcysteine Synthetase | ATP + L-cysteine + L-glutamate → ADP + gamma-L-Glutamyl-L-cysteine + proton + hydrogenphosphate | cytosol | 6.3.2.2 | - | -
Glutathione Synthetase | ATP + gamma-L-Glutamyl-L-cysteine + Glycine → ADP + Reduced glutathione + proton + hydrogenphosphate | cytosol | 6.3.2.3 | - | -
Gamma-glutamyltransferase | L-cysteinylglycine + L-glutamate → Reduced glutathione + Water | cytosol | 2.3.2.2 | - | -

Subsystem: Glutathione metabolism